5-phospho-alpha-D-ribose 1-diphosphate biosynthesis in Melissococcus plutonius ATCC 35311

Class: Metabolic intermediate biosynthesis. Proteins placed by automatic annotation (unreviewed entries).

Sub-pathway: 5-phospho-alpha-D-ribose 1-diphosphate from D-ribose 5-phosphate (route I)
Step 1 of 1: ribose-phosphate diphosphokinase (EC 2.7.6.1). Genes: prs (MPTP_0113, F3Y7Y4), prs (MPTP_0864, F3Y9Z8)
  D-ribose 5-phosphate + ATP = 5-phospho-alpha-D-ribose 1-diphosphate + AMP + H(+) [RHEA:15609]

Not placed at a step:
Member: phosphopentomutase (EC 5.4.2.7). Genes: deoB (MPTP_1834, F3YCK0)
  alpha-D-ribose 1-phosphate = D-ribose 5-phosphate [RHEA:18793]
  2-deoxy-alpha-D-ribose 1-phosphate = 2-deoxy-D-ribose 5-phosphate [RHEA:27658]
